Cell cycle organisation > mitosis and meiosis > metaphase to anaphase transition > Anaphase-Promoting Complex/Cyclosome (APC/C)-dependent ubiquitination > APC/C E3 ubiquitin protein ligase complex > catalytic core subcomplex
Zoysia japonica ssp. nagirizaki, MapMan bin assignment (PLAZA 5.0)

Identifier: 13.3.3.1.1.3
Parent bin: Cell cycle organisation > mitosis and meiosis > metaphase to anaphase transition > Anaphase-Promoting Complex/Cyclosome (APC/C)-dependent ubiquitination > APC/C E3 ubiquitin protein ligase complex
Child terms with annotated genes: Cell cycle organisation > mitosis and meiosis > metaphase to anaphase transition > Anaphase-Promoting Complex/Cyclosome (APC/C)-dependent ubiquitination > APC/C E3 ubiquitin protein ligase complex > catalytic core subcomplex > scaffold component APC2 (1); Cell cycle organisation > mitosis and meiosis > metaphase to anaphase transition > Anaphase-Promoting Complex/Cyclosome (APC/C)-dependent ubiquitination > APC/C E3 ubiquitin protein ligase complex > catalytic core subcomplex > component APC10 (1); Cell cycle organisation > mitosis and meiosis > metaphase to anaphase transition > Anaphase-Promoting Complex/Cyclosome (APC/C)-dependent ubiquitination > APC/C E3 ubiquitin protein ligase complex > catalytic core subcomplex > component APC11 (1)

Cell cycle organisation > mitosis and meiosis > metaphase to anaphase transition > Anaphase-Promoting Complex/Cyclosome (APC/C)-dependent ubiquitination > APC/C E3 ubiquitin protein ligase complex > catalytic core subcomplex > scaffold component APC2 (1):
- Zjn_sc00044.1.g04830.1.am.mkhc

Cell cycle organisation > mitosis and meiosis > metaphase to anaphase transition > Anaphase-Promoting Complex/Cyclosome (APC/C)-dependent ubiquitination > APC/C E3 ubiquitin protein ligase complex > catalytic core subcomplex > component APC10 (1):
Zjn_sc00012.1.g00760.1.am.mkhc

Cell cycle organisation > mitosis and meiosis > metaphase to anaphase transition > Anaphase-Promoting Complex/Cyclosome (APC/C)-dependent ubiquitination > APC/C E3 ubiquitin protein ligase complex > catalytic core subcomplex > component APC11 (1):
Zjn_sc03665.1.g00020.1.am.mkhc
